Organism: Liquorilactobacillus ghanensis DSM 18630. Proteins placed by automatic annotation (unreviewed entries).

Sub-pathway: (S)-lactate from pyruvate
Step 1 of 1: L-lactate dehydrogenase (EC 1.1.1.27). Genes: ldh (FC89_GL001844, A0A0R1VRU9)
  (S)-lactate + NAD(+) = pyruvate + NADH + H(+) [RHEA:23444]

Pathway: pyruvate fermentation to lactate (fermentation) in Liquorilactobacillus ghanensis DSM 18630.
